Pathway: Quorum sensing - Campylobacter coli RM1875
KEGG pathway ccf02024
Organism: Campylobacter coli RM1875 (Prokaryotes > Bacteria > Campylobacterota > Campylobacter)
Genes are placed on KEGG's reference pathway by orthology. The organism may not use every step.
Class: Cellular Processes > Cellular community - prokaryotes

Quorum sensing (QS) is a regulatory system that allows bacteria to share information about cell density and adjust gene expression accordingly. All QS bacteria produce and release chemical signal molecules called autoinducers (AIs) that increase in concentration as a function of cell density. The most commonly studied AIs belong to one of the following three categories: acylated homoserine lactones, also referred to as AI-1, used by Gram-negative bacteria; peptide signals, used by Gram-positive bacteria; and AI-2, used by both Gram-negative and Gram-positive bacteria. QS can be divided into at least 4 steps: production of AIs by the bacterial cell; release of AIs, either actively or passively, into the surrounding environment; recognition of AIs by specific receptors; and leading to changes in gene regulation once they exceed a threshold concentration. The processes controlled by QS include virulence, competence, conjugation, antibiotic production, motility, sporulation, and biofilm formation.

Interactions and regulation (reference wiring, genes placed by orthology)
- YSQ_02995 [luxS] is linked to R-THMF (relation type not given).

Genes
- YSQ_02995: S-ribosylhomocysteinase [K07173; EC 4.4.1.21]
- YSQ_08155: anthranilate synthase subunit I [K01657; EC 4.1.3.27]
- YSQ_05770: phospho-2-dehydro-3-deoxyheptonate aldolase [K01626; EC 2.5.1.54]
- YSQ_05715: ABC transporter substrate-binding protein [K02055]
- YSQ_05695: ABC transporter permease [K02053]
- YSQ_05700: ABC transporter permease [K02054]
- YSQ_05690: spermidine/putrescine ABC transporter ATP-binding protein [K02052]
- YSQ_03925: branched-chain amino acid ABC transporter substrate-binding protein [K01999]
- YSQ_03930: branched-chain amino acid ABC transporter substrate-binding protein [K01999]
- YSQ_03935: branched-chain amino acid ABC transporter permease [K01997]
- YSQ_03940: branched-chain amino acid ABC transporter permease [K01998]
- YSQ_03945: branched-chain amino acid ABC transporter ATP-binding protein [K01995]
- livF (YSQ_03950): amino acid ABC transporter ATP-binding protein [K01996]
- YSQ_05125: Fur family transcriptional regulator [K09823]
- YSQ_04060: GTP cyclohydrolase [K01497; EC 3.5.4.25]
- YSQ_00715: riboflavin deaminase [K11752; EC 3.5.4.26, 1.1.1.193]
- YSQ_08060: outer membrane channel protein CmeC [K18139]
- YSQ_05030: insertase [K03217]
- YSQ_07480: preprotein translocase subunit SecE [K03073]
- YSQ_08760: preprotein translocase subunit SecG [K03075]
- YSQ_09635: preprotein translocase subunit SecY [K03076]
- YSQ_03515: preprotein translocase subunit YajC [K03210]
- secA (YSQ_04955): preprotein translocase subunit SecA [K03070; EC 7.4.2.8]
- YSQ_02935: cell division protein FtsY [K03110]
- YSQ_05805: signal recognition particle [K03106; EC 3.6.5.4]
